Organism: Heliomicrobium modesticaldum Ice1. Proteins placed by automatic annotation (unreviewed entries).

Sub-pathway: 2-hydroxy-3-oxobutyl phosphate from D-ribulose 5-phosphate
Step 1 of 1: 3,4-dihydroxy-2-butanone-4-phosphate synthase (EC 4.1.99.12); GTP cyclohydrolase II (EC 3.5.4.25). Genes: ribAB (HM1_2143, B0TGT8)
  D-ribulose 5-phosphate = (2S)-2-hydroxy-3-oxobutyl phosphate + formate + H(+) [RHEA:18457]
  GTP + 4 H2O = 2,5-diamino-6-hydroxy-4-(5-phosphoribosylamino)-pyrimidine + formate + 2 phosphate + 3 H(+) [RHEA:23704]

Sub-pathway: 5-amino-6-(D-ribitylamino)uracil from GTP
Step 2 of 4: diaminohydroxyphosphoribosylaminopyrimidine deaminase (EC 3.5.4.26); 5-amino-6-(5-phosphoribosylamino)uracil reductase (EC 1.1.1.193). Genes: ribD (HM1_2141, B0TGT6)
  2,5-diamino-6-hydroxy-4-(5-phosphoribosylamino)-pyrimidine + H2O + H(+) = 5-amino-6-(5-phospho-D-ribosylamino)uracil + NH4(+) [RHEA:21868]
  5-amino-6-(5-phospho-D-ribitylamino)uracil + NADP(+) = 5-amino-6-(5-phospho-D-ribosylamino)uracil + NADPH + H(+) [RHEA:17845]

Sub-pathway: riboflavin from 2-hydroxy-3-oxobutyl phosphate and 5-amino-6-(D-ribitylamino)uracil
Step 1 of 2: 6,7-dimethyl-8-ribityllumazine synthase (EC 2.5.1.78). Genes: ribH (HM1_2144, B0TGT9)
  (2S)-2-hydroxy-3-oxobutyl phosphate + 5-amino-6-(D-ribitylamino)uracil = 6,7-dimethyl-8-(1-D-ribityl)lumazine + phosphate + 2 H2O + H(+) [RHEA:26152]

Pathway: riboflavin biosynthesis (cofactor biosynthesis) in Heliomicrobium modesticaldum Ice1.
